Redox homeostasis > controlled reactive oxygen generation > xanthine dehydrogenase
Triticum turgidum, MapMan bin assignment (PLAZA 5.0)

Identifier: 10.1.2
Parent bin: Redox homeostasis > controlled reactive oxygen generation

Genes assigned to this bin (4):
TRITD1Av1G120510, TRITD1Bv1G120890, TRITD6Av1G024170, TRITD6Bv1G037530
